# Cell cycle organisation > mitosis and meiosis > chromatin condensation > condensin I/II complex

Organism: Actinidia chinensis
Source: MapMan bin assignment (PLAZA 5.0)

Cell cycle organisation > mitosis and meiosis > chromatin condensation > condensin I/II complex > component CAP-C/SMC4 (1):
- Actinidia06098

Cell cycle organisation > mitosis and meiosis > chromatin condensation > condensin I/II complex > component CAP-E2/SMC2 (1):
- Actinidia20692

Identifier: 13.3.1.1
Parent bin: Cell cycle organisation > mitosis and meiosis > chromatin condensation
Child terms with annotated genes: Cell cycle organisation > mitosis and meiosis > chromatin condensation > condensin I/II complex > component CAP-C/SMC4 (1); Cell cycle organisation > mitosis and meiosis > chromatin condensation > condensin I/II complex > component CAP-E2/SMC2 (1)
